One subsystem of Gut microbiome atlas model msp_1029, a genome-scale metabolic model of unclassified Clostridiales 5 (metagenomic species pangenome msp_1029): 4 reactions.
The model file names no subsystems; reactions are grouped by the subsystem or pathway that their identifiers have in BiGG, VMH, KEGG or MetaCyc, so a group may be only a fragment of its pathway.

- NADP + Isocitrate => NADPH + CO2 + 2-Oxoglutarate in the cytosol. Isocitrate:NADP+ oxidoreductase (decarboxylating) (EC 1.1.1.42), no gene assigned.
- H2O + GSH <=> L-Glutamate + Cys-Gly in the cytosol. glutathione hydralase (periplasmic) (EC 2.3.2.2, 3.4.11.4), no gene assigned.
- H2O + Cys-Gly <=> Glycine + L-Cysteine in the cytosol. membrane alanyl aminopeptidase (EC 3.4.11.2, 3.4.11.1, 3.4.11.23, 3.4.13.3), no gene assigned.
- GSH + L-Amino acid <=> Cys-Gly + (5-L-Glutamyl)-L-amino acid in the cytosol. (5-Glutamyl)-peptide:amino-acid 5-glutamyltransferase (EC 2.3.2.2), no gene assigned.

Subsystem: Glutathione metabolism